Organism: Fulmarus glacialis. Proteins placed by automatic annotation (unreviewed entries).

Sub-pathway: acetoacetate and fumarate from L-phenylalanine
Step 1 of 6: phenylalanine 4-monooxygenase (EC 1.14.16.1). Genes: N327_02557 (A0A093I4V2)
  (6R)-L-erythro-5,6,7,8-tetrahydrobiopterin + L-phenylalanine + O2 = (4aS,6R)-4a-hydroxy-L-erythro-5,6,7,8-tetrahydrobiopterin + L-tyrosine [RHEA:20273]
Step 2 of 6: tyrosine transaminase (EC 2.6.1.5); aromatic-amino-acid transaminase (EC 2.6.1.57). Genes: N327_07299 (A0A093I732)
  L-tyrosine + 2-oxoglutarate = 3-(4-hydroxyphenyl)pyruvate + L-glutamate [RHEA:15093]
Step 4 of 6: homogentisate 1,2-dioxygenase (EC 1.13.11.5). Genes: N327_09312 (A0A093IQ08)
  homogentisate + O2 = 4-maleylacetoacetate + H(+) [RHEA:15449]
Step 5 of 6: maleylacetoacetate isomerase (EC 5.2.1.2); glutathione transferase (EC 2.5.1.18). Genes: N327_10433 (A0A093LGA0)
  4-maleylacetoacetate = 4-fumarylacetoacetate [RHEA:14817]
  RX + glutathione = an S-substituted glutathione + a halide anion + H(+) [RHEA:16437]

Pathway: L-phenylalanine degradation (amino-acid degradation) in Fulmarus glacialis.
